Organism: Homo sapiens
Evidence: text mining, prediction, high-throughput screens or automatic expansion of pathway diagrams; not curated as such by hand

Text-mined or predicted regulation:
- E2F4 (Transcription factor E2F4) regulates transcription of [this gene product] [HTRIdb, PAZAR, DoRothEA confidence D; PMID 17531812]
- HIF1A (Hypoxia-inducible factor 1-alpha) regulates transcription of [this gene product] [PAZAR, DoRothEA confidence D; PMID 21447827]
- Transcription factors without a cited paper, each regulates transcription of [this gene product]: ARID2, CEBPZ, ZNF274 [ReMap, DoRothEA confidence D]; CEBPA, CTCF, EGR1, ESR1, FOS, FOXA1, GATA2, GATA3, HNF4A, MITF, RUNX1, STAT1, TFAP2C [PAZAR, DoRothEA confidence D]

Target: MAGI3
Identifier: Q5TCQ9
Protein name: Membrane-associated guanylate kinase, WW and PDZ domain-containing protein 3